(R)-pantothenate biosynthesis in Kaistella treverensis

Class: Cofactor biosynthesis. Proteins placed by automatic annotation (unreviewed entries).

Sub-pathway: (R)-pantoate from 3-methyl-2-oxobutanoate
Step 1 of 2: 3-methyl-2-oxobutanoate hydroxymethyltransferase (EC 2.1.2.11). Genes: panB (SAMN05421638_1228, A0A1I3LMA9)
  (6R)-5,10-methylene-5,6,7,8-tetrahydrofolate + 3-methyl-2-oxobutanoate + H2O = 2-dehydropantoate + (6S)-5,6,7,8-tetrahydrofolate [RHEA:11824]

Sub-pathway: beta-alanine from L-aspartate
Step 1 of 1: aspartate 1-decarboxylase (EC 4.1.1.11). Genes: panD (SAMN05421638_0088, A0A1I3JC89)
  L-aspartate + H(+) = beta-alanine + CO2 [RHEA:19497]

Sub-pathway: (R)-pantothenate from (R)-pantoate and beta-alanine
Step 1 of 1: pantoate--beta-alanine ligase (AMP-forming) (EC 6.3.2.1). Genes: panC (SAMN05421638_0993, A0A1I3KT13)
  (R)-pantoate + beta-alanine + ATP = (R)-pantothenate + AMP + diphosphate + H(+) [RHEA:10912]
